Tyrosine metabolism - Rathayibacter rathayi
KEGG pathway rry00350
Organism: Rathayibacter rathayi (Prokaryotes > Bacteria > Actinomycetota > Rathayibacter)
Projected from a reference pathway through KEGG orthologs, so not all of it need apply to this organism.
Class: Metabolism > Amino acid metabolism

## Reactions
  L-Tyrosine <=> 3-(4-Hydroxyphenyl)pyruvate. L-Tyrosine + 2-Oxoglutarate <=> 3-(4-Hydroxyphenyl)pyruvate + L-Glutamate (R00734, EC 2.6.1.1, 2.6.1.9). Catalysed by aspartate aminotransferase: C1O28_01950, C1O28_10490; histidinol-phosphate aminotransferase: hisC (C1O28_14775), C1O28_04250.
  Succinate semialdehyde => Succinate. Succinate semialdehyde + NAD+ + H2O <=> Succinate + NADH + H+ (R00713, EC 1.2.1.16). Catalysed by succinate-semialdehyde dehydrogenase / glutarate-semialdehyde dehydrogenase: C1O28_09695, C1O28_00205.
  Succinate semialdehyde => Succinate. Succinate semialdehyde + NADP+ + H2O <=> Succinate + NADPH + H+ (R00714, EC 1.2.1.16, 1.2.1.79). Catalysed by succinate-semialdehyde dehydrogenase / glutarate-semialdehyde dehydrogenase: C1O28_09695, C1O28_00205.
